KBase model GCF_000025125.1: Alanine, aspartate and glutamate metabolism
Organism: Candidatus Atelocyanobacterium thalassa isolate ALOHA
8 reactions and 5 genes.
The model file names no subsystems; reactions are grouped by the subsystem or pathway that their identifiers have in BiGG, VMH, KEGG or MetaCyc, so a group may be only a fragment of its pathway.

1. L-Alanine:NAD+ oxidoreductase (deaminating) (rxn00278_c0), EC 1.4.1.1
   H2O + NAD + L-Alanine <=> NADH + NH3 + Pyruvate + H+  (cytosol)
   Genes: UCYN_RS04005

2. L-aspartate 4-carboxy-lyase (L-alanine-forming) (rxn00279_c0), EC 4.1.1.12
   CO2 + L-Alanine => L-Aspartate + H+  (cytosol)

3. L-Aspartate:2-oxoglutarate aminotransferase (rxn00260_c0), EC 2.6.1.1
   2-Oxoglutarate + L-Aspartate <=> L-Glutamate + Oxaloacetate  (cytosol)
   Genes: UCYN_RS00680

4. L-glutamine:D-fructose-6-phosphate isomerase (deaminating) (rxn00555_c0), EC 2.6.1.16
   L-Glutamine + D-fructose-6-phosphate <=> L-Glutamate + D-Glucosamine phosphate  (cytosol)
   Genes: UCYN_RS01710

5. L-Glutamate:ammonia ligase (ADP-forming) (rxn00187_c0), EC 6.3.1.2
   ATP + NH3 + L-Glutamate => ADP + Phosphate + L-Glutamine + H+  (cytosol)
   Genes: UCYN_RS05600

6. L-Glutamine amidohydrolase (rxn00189_c0), EC 3.5.1.2, 3.5.1.38, 6.3.5.4
   H2O + L-Glutamine => NH3 + L-Glutamate  (cytosol)
   Genes: UCYN_RS04710

7. L-aspartate:L-glutamine amido-ligase (AMP-forming) (rxn00416_c0), EC 6.3.5.4
   H2O + ATP + L-Aspartate + L-Glutamine => PPi + AMP + L-Glutamate + 2 H+ + L-Asparagine  (cytosol)

8. L-Aspartate ammonia-lyase (rxn00347_c0), EC 3.5.1.38, 4.3.1.1
   L-Aspartate => NH3 + Fumarate  (cytosol)